RNA biosynthesis > RNA polymerase II-dependent transcription > transcription co-activation > MEDIATOR complex > middle module > component MED7
Beta vulgaris, MapMan bin assignment (PLAZA 5.0)

Identifier: 15.3.4.4.2.2
Parent bin: RNA biosynthesis > RNA polymerase II-dependent transcription > transcription co-activation > MEDIATOR complex > middle module

Genes assigned to this bin (1):
- EL10Ac2g02766
